MapMan bin: Coenzyme metabolism > tetrapyrrol biosynthesis > protoporphyrin IX formation > uroporphyrinogen III decarboxylase
Species: Ostreococcus lucimarinus
Database: MapMan bin assignment (Mercator4 X4, Ensembl Plants 39)
Identifier: 7.12.4.1
Parent bin: Coenzyme metabolism > tetrapyrrol biosynthesis > protoporphyrin IX formation

Genes assigned to this bin (4):
OSTLU_28976, OSTLU_17656, OSTLU_31578, OSTLU_18446
